Heme A biosynthesis in Teichococcus aestuarii

Class: Porphyrin-containing compound metabolism. Proteins placed by automatic annotation (unreviewed entries).

Sub-pathway: heme A from heme O
Step 1 of 1: heme a synthase (EC 1.17.99.9). Genes: ctaA (CR165_03500, A0A2U1V7S4)
  Fe(II)-heme o + 2 A + H2O = Fe(II)-heme a + 2 AH2 [RHEA:63388]
